Photorespiration

Organism: Phyllostachys edulis
Source: Plant Reactome R-PED-1119312; GO: photorespiration (GO:0009853)

Inferred computationally, by protein orthology, from the curated rice pathway; names of forms and residue numbers follow that pathway's proteins.

Parent pathway: Metabolism and regulation

Steps (the source gives no order; links and order are inferred where one step's product is used by another):

(1) glycine+5,10-CH2-THF -> serine+THF
Inputs: Gly + 5,10-methylene-THF
Outputs: L-Ser + THF
Location: mitochondrial matrix
Where:
  Gly = glycine
  5,10-methylene-THF = (6R)-5,10-methylenetetrahydrofolate(2-)
  L-Ser = L-serine zwitterion
  THF = (6S)-5,6,7,8-tetrahydrofolate(2-)
Followed by: step 2

(2) glycine+NAD+THF -> 5,10-ch2-THF+CO2+NH3+NADH
Inputs: Gly + NAD+ + THF
Outputs: 5,10-methylene-THF + CO2 + NADH + NH3
Location: mitochondrial matrix
Catalysed by: GDC, glycine dehydrogenase (decarboxylating) activity (EC 1.4.4.2)
Where:
  GDC = complex of PH01000012G2610, Homologues of 2-oxoglutarate dehydrogenase, Ghost homologue of GDC-P, Ghost homologue of GDC-T
  Homologues of 2-oxoglutarate dehydrogenase = any of PH01001170G0170, PH01000685G0130, PH01000207G0720
Followed by: step 1

(3) glycolate+O2 -> glyoxylate+H2O2
Inputs: glycolate
Outputs: glyoxylate
Location: peroxisomal matrix
Catalysed by: GLO, (S)-2-hydroxy-acid oxidase activity (EC 1.1.3.15)
Where:
  GLO = any of Homologues of Glycolate oxidase, PH01000158G0610
  Homologues of Glycolate oxidase = any of PH01000283G0400, PH01001812G0350, PH01000361G0560, PH01001475G0380
Followed by: step 4

(4) glyoxylate+glutamate -> glycine+alpha-ketoglutarate
Inputs: L-Glu + glyoxylate
Outputs: Gly + 2OG
Location: peroxisomal matrix
Catalysed by: Homologues of GGAT, glycine:2-oxoglutarate transaminase activity (EC 2.6.1.4)
Where:
  L-Glu = L-glutamic acid
  2OG = 2-oxoglutarate(2-)
  Homologues of GGAT = any of PH01003524G0070, PH01003453G0110

(5) D-ribulose-1,5-bisphosphate+O2 -> 2-phosphoglycolate+3-phosphoglycerate
Inputs: D-ribulose-1,5-bisphosphate + O2
Outputs: 2-phosphoglycolate + 3PG
Location: chloroplast
Catalysed by: RuBisCO, ribulose-bisphosphate carboxylase activity (EC 4.1.1.39)
Where:
  D-ribulose-1,5-bisphosphate = D-ribose 1,5-bisphosphate
  2-phosphoglycolate = 2-phosphoglycolic acid
  3PG = 3-phosphonato-D-glycerate(3-)
  RuBisCO = complex of Homologues of rbcS, Homologues of rbcL
  Homologues of rbcS = any of PH01000230G0210, PH01000782G0330, PH01000137G0030
  Homologues of rbcL = any of PH01016501G0010, PH01033884G0010, PH01013179G0010

Participating genes (17): PH01000012G2610, PH01000137G0030, PH01000158G0610, PH01000207G0720, PH01000230G0210, PH01000283G0400, PH01000361G0560, PH01000685G0130, PH01000782G0330, PH01001170G0170, PH01001475G0380, PH01001812G0350, PH01003453G0110, PH01003524G0070, PH01013179G0010, PH01016501G0010, PH01033884G0010